L-cysteine biosynthesis in Carnobacterium viridans

Class: Amino-acid biosynthesis. Proteins placed by automatic annotation (unreviewed entries).

Sub-pathway: L-cysteine from L-serine
Step 1 of 2: serine O-acetyltransferase (EC 2.3.1.30). Genes: SAMN04487752_1836 (A0A1H1A129)
  L-serine + acetyl-CoA = O-acetyl-L-serine + CoA [RHEA:24560]
Step 2 of 2: cysteine synthase (EC 2.5.1.47). Genes: SAMN04487752_2021 (A0A1H1ACY6)
  O-acetyl-L-serine + hydrogen sulfide = L-cysteine + acetate [RHEA:14829]
